ecMitoYeast_batch (mitoYeast-GEM): Reactions with no subsystem (part 31 of 34)
Organism: Saccharomyces cerevisiae S288C
4698 reactions and 1182 genes.

4143. hexadecanoate (n-C16:0) transport, cytoplasm-lipid particle (reversible) (r_3571_REV)
   palmitate [lipid particle] => palmitate [cytoplasm]

4144. hexadecanoate (n-C16:0) transport (reversible) (r_1835_REV)
   palmitate [cytoplasm] => palmitate [extracellular]

4145. hexadecanoate (n-C16:0) transport (r_1835)
   palmitate [extracellular] => palmitate [cytoplasm]

4146. palmitate transport, cell envelope-cytoplasm (reversible) (r_3608_REV)
   palmitate [cytoplasm] => palmitate [cell envelope]

4147. palmitate transport, cell envelope-cytoplasm (r_3608)
   palmitate [cell envelope] => palmitate [cytoplasm]

4148. palmitate transport, mitochondrial membrane-cytoplasm (reversible) (r_3678_REV)
   palmitate [cytoplasm] => palmitate [mitochondrial membrane]

4149. palmitate transport, mitochondrial membrane-cytoplasm (r_3678)
   palmitate [mitochondrial membrane] => palmitate [cytoplasm]

4150. fatty acid transport (r_1776)
   octanoate [cytoplasm] => octanoate [peroxisome]

4151. fatty acid transport (reversible) (r_1776_REV)
   octanoate [peroxisome] => octanoate [cytoplasm]

4152. octanoate (n-C8:0) transport (reversible) (r_2184_REV)
   octanoate [cytoplasm] => octanoate [extracellular]

4153. octanoate (n-C8:0) transport (r_2184)
   octanoate [extracellular] => octanoate [cytoplasm]

4154. hypoxanthine transport (r_1842)
   hypoxanthine [extracellular] => hypoxanthine [cytoplasm]

4155. hypoxanthine transport (reversible) (r_1842_REV)
   hypoxanthine [cytoplasm] => hypoxanthine [extracellular]

4156. indole-3-acetaldehyde transport (r_1844)
   indol-3-ylacetaldehyde [cytoplasm] => indol-3-ylacetaldehyde [mitochondrion]

4157. indole-3-acetaldehyde transport (reversible) (r_1844_REV)
   indol-3-ylacetaldehyde [mitochondrion] => indol-3-ylacetaldehyde [cytoplasm]

4158. indole-3-acetaldehyde transport (r_1845)
   indol-3-ylacetaldehyde [cytoplasm] => indol-3-ylacetaldehyde [extracellular]

4159. indole-3-acetaldehyde transport (reversible) (r_1845_REV)
   indol-3-ylacetaldehyde [extracellular] => indol-3-ylacetaldehyde [cytoplasm]

4160. L-arabinitol transport (r_1876)
   L-arabinitol [extracellular] => L-arabinitol [cytoplasm]

4161. L-arabinitol:NAD+ 4-oxidoreductase (L-xylulose-forming) (r_4489), EC 1.1.1.12
   L-arabinitol + NAD => H+ + NADH + L-xylulose  (cytoplasm)

4162. L-arabinitol transport (reversible) (r_1876_REV)
   L-arabinitol [cytoplasm] => L-arabinitol [extracellular]

4163. L-arabinoase transport (r_1877)
   L-arabinose [extracellular] => L-arabinose [cytoplasm]
   Genes: HXT7 [YDR342C] or HXT4 [YHR092C]

4164. L-arabinoase transport (reversible) (r_1877_REV)
   L-arabinose [cytoplasm] => L-arabinose [extracellular]
   Genes: HXT7 [YDR342C] or HXT4 [YHR092C]

4165. L-erythro-4-hydroxyglutamate transport (r_1884)
   erythro-4-hydroxy-L-glutamic acid [cytoplasm] => erythro-4-hydroxy-L-glutamic acid [mitochondrion]

4166. L-erythro-4-hydroxyglutamate transport (reversible) (r_1884_REV)
   erythro-4-hydroxy-L-glutamic acid [mitochondrion] => erythro-4-hydroxy-L-glutamic acid [cytoplasm]

4167. L-erythro-4-hydroxyglutamate transport (r_1885)
   erythro-4-hydroxy-L-glutamic acid [cytoplasm] => erythro-4-hydroxy-L-glutamic acid [peroxisome]

4168. L-erythro-4-hydroxyglutamate transport (reversible) (r_1885_REV)
   erythro-4-hydroxy-L-glutamic acid [peroxisome] => erythro-4-hydroxy-L-glutamic acid [cytoplasm]

4169. L-glutamate 5-semialdehyde dehydratase (r_1887)
   L-glutamic 5-semialdehyde => 1-pyrroline-5-carboxylate + H+ + H2O  (cytoplasm)

4170. L-glutamate 5-semialdehyde dehydratase (reversible) (r_1887_REV)
   1-pyrroline-5-carboxylate + H+ + H2O => L-glutamic 5-semialdehyde  (cytoplasm)

4171. L-homoserine transport (r_1895)
   L-homoserine [extracellular] => L-homoserine [cytoplasm]

4172. L-homoserine transport (reversible) (r_1895_REV)
   L-homoserine [cytoplasm] => L-homoserine [extracellular]

4173. L-sorbitol transport (r_1908)
   L-glucitol [extracellular] => L-glucitol [cytoplasm]
   Genes: HXT15 [YDL245C] or HXT13 [YEL069C] or HXT16 [YJR158W] or HXT17 [YNR072W]

4174. L-sorbitol transport (reversible) (r_1908_REV)
   L-glucitol [cytoplasm] => L-glucitol [extracellular]
   Genes: HXT15 [YDL245C] or HXT13 [YEL069C] or HXT16 [YJR158W] or HXT17 [YNR072W]

4175. mannan transport (r_1932)
   mannan [cytoplasm] => mannan [endoplasmic reticulum]

4176. mannan transport (reversible) (r_1932_REV)
   mannan [endoplasmic reticulum] => mannan [cytoplasm]

4177. palmitoyl-CoA transport (r_1995)
   palmitoyl-CoA [cytoplasm] => palmitoyl-CoA [endoplasmic reticulum]

4178. palmitoyl-CoA transport (reversible) (r_1995_REV)
   palmitoyl-CoA [endoplasmic reticulum] => palmitoyl-CoA [cytoplasm]

4179. palmitoyl-CoA transport, cytoplasm-ER membrane (r_3517)
   palmitoyl-CoA [cytoplasm] => palmitoyl-CoA [endoplasmic reticulum membrane]

4180. palmitoyl-CoA transport, cytoplasm-ER membrane (reversible) (r_3517_REV)
   palmitoyl-CoA [endoplasmic reticulum membrane] => palmitoyl-CoA [cytoplasm]

4181. palmitoyl-CoA transport, cytoplasm-lipid particle (r_3577)
   palmitoyl-CoA [cytoplasm] => palmitoyl-CoA [lipid particle]

4182. palmitoyl-CoA transport, cytoplasm-lipid particle (reversible) (r_3577_REV)
   palmitoyl-CoA [lipid particle] => palmitoyl-CoA [cytoplasm]

4183. phenylacetaldehyde transport (r_2002)
   phenylacetaldehyde [cytoplasm] => phenylacetaldehyde [extracellular]

4184. phenylacetaldehyde transport (reversible) (r_2002_REV)
   phenylacetaldehyde [extracellular] => phenylacetaldehyde [cytoplasm]

4185. phenylacetaldehyde transport (r_2003)
   phenylacetaldehyde [cytoplasm] => phenylacetaldehyde [mitochondrion]

4186. phenylacetaldehyde transport (reversible) (r_2003_REV)
   phenylacetaldehyde [mitochondrion] => phenylacetaldehyde [cytoplasm]

4187. pyridoxamine kinase (r_2026)
   ATP + pyridoxamine => ADP + H+ + pyridoxamine 5'-phosphate  (cytoplasm)

4188. pyridoxamine phosphatase (r_2027)
   H2O + pyridoxamine 5'-phosphate => phosphate + pyridoxamine  (cytoplasm)

4189. squalene transport (r_2053)
   squalene [cytoplasm] => squalene [endoplasmic reticulum]

4190. squalene transport (reversible) (r_2053_REV)
   squalene [endoplasmic reticulum] => squalene [cytoplasm]

4191. squalene-2,3-epoxide transport (r_2054)
   (S)-2,3-epoxysqualene [endoplasmic reticulum] => (S)-2,3-epoxysqualene [cytoplasm]

4192. squalene-2,3-epoxide transport (reversible) (r_2054_REV)
   (S)-2,3-epoxysqualene [cytoplasm] => (S)-2,3-epoxysqualene [endoplasmic reticulum]

4193. tryptophol transport (r_2084)
   tryptophol [cytoplasm] => tryptophol [extracellular]

4194. tryptophol transport (reversible) (r_2084_REV)
   tryptophol [extracellular] => tryptophol [cytoplasm]

4195. tryptophol transport (r_2085)
   tryptophol [cytoplasm] => tryptophol [mitochondrion]

4196. tryptophol transport (reversible) (r_2085_REV)
   tryptophol [mitochondrion] => tryptophol [cytoplasm]

4197. xanthine transport (r_2101)
   9H-xanthine [extracellular] => 9H-xanthine [cytoplasm]

4198. xanthine transport (reversible) (r_2101_REV)
   9H-xanthine [cytoplasm] => 9H-xanthine [extracellular]

4199. 14-demethyllanosterol transport (r_2136)
   14-demethyllanosterol [extracellular] => 14-demethyllanosterol [cytoplasm]

4200. 14-demethyllanosterol transport (reversible) (r_2136_REV)
   14-demethyllanosterol [cytoplasm] => 14-demethyllanosterol [extracellular]

4201. butyrate (n-C4:0) transport (r_2190)
   butyrate [extracellular] => butyrate [cytoplasm]
   Genes: AQR1 [YNL065W]

4202. butyrate (n-C4:0) transport, cytoplasm-peroxisome (r_2229)
   butyrate [cytoplasm] => butyrate [peroxisome]

4203. butyrate (n-C4:0) transport, cytoplasm-peroxisome (reversible) (r_2229_REV)
   butyrate [peroxisome] => butyrate [cytoplasm]

4204. butyrate (n-C4:0) transport (reversible) (r_2190_REV)
   butyrate [cytoplasm] => butyrate [extracellular]
   Genes: AQR1 [YNL065W]

4205. hexanoate (n-C6:0) transport (r_2191)
   hexanoate [extracellular] => hexanoate [cytoplasm]
   Genes: AQR1 [YNL065W]

4206. hexanoate (n-C6:0) transport, cytoplasm-peroxisome (r_2230)
   hexanoate [cytoplasm] => hexanoate [peroxisome]

4207. hexanoate (n-C6:0) transport, cytoplasm-peroxisome (reversible) (r_2230_REV)
   hexanoate [peroxisome] => hexanoate [cytoplasm]

4208. hexanoate (n-C6:0) transport (reversible) (r_2191_REV)
   hexanoate [cytoplasm] => hexanoate [extracellular]
   Genes: AQR1 [YNL065W]

4209. malonyl-CoA transport, cytoplasm-ER membrane (r_3514)
   malonyl-CoA [cytoplasm] => malonyl-CoA [endoplasmic reticulum membrane]

4210. malonyl-CoA transport, cytoplasm-ER membrane (reversible) (r_3514_REV)
   malonyl-CoA [endoplasmic reticulum membrane] => malonyl-CoA [cytoplasm]

4211. lauroyl-CoA transport, cytoplasm-ER membrane (r_3515)
   lauroyl-CoA [cytoplasm] => lauroyl-CoA [endoplasmic reticulum membrane]

4212. lauroyl-CoA transport, cytoplasm-ER membrane (reversible) (r_3515_REV)
   lauroyl-CoA [endoplasmic reticulum membrane] => lauroyl-CoA [cytoplasm]

4213. lauroyl-CoA transport, cytoplasm-lipid particle (r_3575)
   lauroyl-CoA [cytoplasm] => lauroyl-CoA [lipid particle]

4214. lauroyl-CoA transport, cytoplasm-lipid particle (reversible) (r_3575_REV)
   lauroyl-CoA [lipid particle] => lauroyl-CoA [cytoplasm]

4215. myristoyl-CoA transport, cytoplasm-ER membrane (r_3516)
   myristoyl-CoA [cytoplasm] => myristoyl-CoA [endoplasmic reticulum membrane]

4216. myristoyl-CoA transport, cytoplasm-ER membrane (reversible) (r_3516_REV)
   myristoyl-CoA [endoplasmic reticulum membrane] => myristoyl-CoA [cytoplasm]

4217. myristoyl-CoA transport, cytoplasm-lipid particle (r_3576)
   myristoyl-CoA [cytoplasm] => myristoyl-CoA [lipid particle]

4218. myristoyl-CoA transport, cytoplasm-lipid particle (reversible) (r_3576_REV)
   myristoyl-CoA [lipid particle] => myristoyl-CoA [cytoplasm]

4219. palmitoleoyl-CoA transport, cytoplasm-ER membrane (r_3518)
   palmitoleoyl-CoA(4-) [cytoplasm] => palmitoleoyl-CoA(4-) [endoplasmic reticulum membrane]

4220. palmitoleoyl-CoA transport, cytoplasm-ER membrane (reversible) (r_3518_REV)
   palmitoleoyl-CoA(4-) [endoplasmic reticulum membrane] => palmitoleoyl-CoA(4-) [cytoplasm]

4221. palmitoleoyl-CoA transport, cytoplasm-lipid particle (r_3578)
   palmitoleoyl-CoA(4-) [cytoplasm] => palmitoleoyl-CoA(4-) [lipid particle]

4222. palmitoleoyl-CoA transport, cytoplasm-lipid particle (reversible) (r_3578_REV)
   palmitoleoyl-CoA(4-) [lipid particle] => palmitoleoyl-CoA(4-) [cytoplasm]

4223. palmitoleoyl-CoA transport, cytoplasm-mitochondrial membrane (r_3670)
   palmitoleoyl-CoA(4-) [cytoplasm] => palmitoleoyl-CoA(4-) [mitochondrial membrane]

4224. palmitoleoyl-CoA transport, cytoplasm-mitochondrial membrane (reversible) (r_3670_REV)
   palmitoleoyl-CoA(4-) [mitochondrial membrane] => palmitoleoyl-CoA(4-) [cytoplasm]

4225. oleoyl-CoA transport, cytoplasm-ER membrane (r_3520)
   oleoyl-CoA [cytoplasm] => oleoyl-CoA [endoplasmic reticulum membrane]

4226. oleoyl-CoA transport, cytoplasm-ER membrane (reversible) (r_3520_REV)
   oleoyl-CoA [endoplasmic reticulum membrane] => oleoyl-CoA [cytoplasm]

4227. oleoyl-CoA transport, cytoplasm-lipid particle (r_3580)
   oleoyl-CoA [cytoplasm] => oleoyl-CoA [lipid particle]

4228. oleoyl-CoA transport, cytoplasm-lipid particle (reversible) (r_3580_REV)
   oleoyl-CoA [lipid particle] => oleoyl-CoA [cytoplasm]

4229. oleoyl-CoA transport, cytoplasm-mitochondrial membrane (r_3671)
   oleoyl-CoA [cytoplasm] => oleoyl-CoA [mitochondrial membrane]

4230. oleoyl-CoA transport, cytoplasm-mitochondrial membrane (reversible) (r_3671_REV)
   oleoyl-CoA [mitochondrial membrane] => oleoyl-CoA [cytoplasm]

4231. icosanoyl-CoA transport, cytoplasm-ER membrane (r_3521)
   icosanoyl-CoA [cytoplasm] => icosanoyl-CoA [endoplasmic reticulum membrane]

4232. icosanoyl-CoA transport, cytoplasm-ER membrane (reversible) (r_3521_REV)
   icosanoyl-CoA [endoplasmic reticulum membrane] => icosanoyl-CoA [cytoplasm]

4233. icosanoyl-CoA transport, cell envelope-cytoplasm (reversible) (r_3612_REV)
   icosanoyl-CoA [cytoplasm] => icosanoyl-CoA [cell envelope]

4234. icosanoyl-CoA transport, cell envelope-cytoplasm (r_3612)
   icosanoyl-CoA [cell envelope] => icosanoyl-CoA [cytoplasm]

4235. CTP transport, cytoplasm-ER membrane (r_3538)
   CTP [cytoplasm] => CTP [endoplasmic reticulum membrane]

4236. CTP transport, cytoplasm-ER membrane (reversible) (r_3538_REV)
   CTP [endoplasmic reticulum membrane] => CTP [cytoplasm]

4237. CDP-ethanolamine transport, cytoplasm-ER membrane (r_3541)
   CDP-ethanolamine [cytoplasm] => CDP-ethanolamine [endoplasmic reticulum membrane]

4238. CDP-ethanolamine transport, cytoplasm-ER membrane (reversible) (r_3541_REV)
   CDP-ethanolamine [endoplasmic reticulum membrane] => CDP-ethanolamine [cytoplasm]

4239. CDP-choline transport, cytoplasm-ER membrane (r_3542)
   CDP-choline [cytoplasm] => CDP-choline [endoplasmic reticulum membrane]

4240. CDP-choline transport, cytoplasm-ER membrane (reversible) (r_3542_REV)
   CDP-choline [endoplasmic reticulum membrane] => CDP-choline [cytoplasm]

4241. 1-phosphatidyl-1D-myo-inositol (1-16:0, 2-16:1) transport, cytoplasm-ER membrane (r_3562)
   1-phosphatidyl-1D-myo-inositol (1-16:0, 2-16:1) [cytoplasm] => 1-phosphatidyl-1D-myo-inositol (1-16:0, 2-16:1) [endoplasmic reticulum membrane]

4242. 1-phosphatidyl-1D-myo-inositol (1-16:0, 2-16:1) transport, ER membrane-Golgi membrane (r_3805)
   1-phosphatidyl-1D-myo-inositol (1-16:0, 2-16:1) [endoplasmic reticulum membrane] => 1-phosphatidyl-1D-myo-inositol (1-16:0, 2-16:1) [Golgi membrane]

4243. 1-phosphatidyl-1D-myo-inositol (1-16:0, 2-16:1) transport, ER membrane-Golgi membrane (reversible) (r_3805_REV)
   1-phosphatidyl-1D-myo-inositol (1-16:0, 2-16:1) [Golgi membrane] => 1-phosphatidyl-1D-myo-inositol (1-16:0, 2-16:1) [endoplasmic reticulum membrane]

4244. 1-phosphatidyl-1D-myo-inositol (1-16:0, 2-16:1) transport, ER membrane-vacuolar membrane (r_3837)
   1-phosphatidyl-1D-myo-inositol (1-16:0, 2-16:1) [endoplasmic reticulum membrane] => 1-phosphatidyl-1D-myo-inositol (1-16:0, 2-16:1) [vacuolar membrane]

4245. 1-phosphatidyl-1D-myo-inositol (1-16:0, 2-16:1) transport, ER membrane-vacuolar membrane (reversible) (r_3837_REV)
   1-phosphatidyl-1D-myo-inositol (1-16:0, 2-16:1) [vacuolar membrane] => 1-phosphatidyl-1D-myo-inositol (1-16:0, 2-16:1) [endoplasmic reticulum membrane]

4246. 1-phosphatidyl-1D-myo-inositol (1-16:0, 2-16:1) transport, ER membrane-cell envelope (r_3869)
   1-phosphatidyl-1D-myo-inositol (1-16:0, 2-16:1) [endoplasmic reticulum membrane] => 1-phosphatidyl-1D-myo-inositol (1-16:0, 2-16:1) [cell envelope]

4247. 1-phosphatidyl-1D-myo-inositol (1-16:0, 2-16:1) transport, ER membrane-cell envelope (reversible) (r_3869_REV)
   1-phosphatidyl-1D-myo-inositol (1-16:0, 2-16:1) [cell envelope] => 1-phosphatidyl-1D-myo-inositol (1-16:0, 2-16:1) [endoplasmic reticulum membrane]

4248. 1-phosphatidyl-1D-myo-inositol (1-16:0, 2-16:1) transport, ER membrane-nucleus (r_3929)
   1-phosphatidyl-1D-myo-inositol (1-16:0, 2-16:1) [endoplasmic reticulum membrane] => 1-phosphatidyl-1D-myo-inositol (1-16:0, 2-16:1) [nucleus]

4249. 1-phosphatidyl-1D-myo-inositol (1-16:0, 2-16:1) transport, ER membrane-nucleus (reversible) (r_3929_REV)
   1-phosphatidyl-1D-myo-inositol (1-16:0, 2-16:1) [nucleus] => 1-phosphatidyl-1D-myo-inositol (1-16:0, 2-16:1) [endoplasmic reticulum membrane]

4250. 1-phosphatidyl-1D-myo-inositol (1-16:0, 2-16:1) transport, cytoplasm-ER membrane (reversible) (r_3562_REV)
   1-phosphatidyl-1D-myo-inositol (1-16:0, 2-16:1) [endoplasmic reticulum membrane] => 1-phosphatidyl-1D-myo-inositol (1-16:0, 2-16:1) [cytoplasm]

4251. 1-phosphatidyl-1D-myo-inositol (1-16:1, 2-16:1) transport, cytoplasm-ER membrane (r_3563)
   1-phosphatidyl-1D-myo-inositol (1-16:1, 2-16:1) [cytoplasm] => 1-phosphatidyl-1D-myo-inositol (1-16:1, 2-16:1) [endoplasmic reticulum membrane]

4252. 1-phosphatidyl-1D-myo-inositol (1-16:1, 2-16:1) transport, ER membrane-Golgi membrane (r_3806)
   1-phosphatidyl-1D-myo-inositol (1-16:1, 2-16:1) [endoplasmic reticulum membrane] => 1-phosphatidyl-1D-myo-inositol (1-16:1, 2-16:1) [Golgi membrane]

4253. 1-phosphatidyl-1D-myo-inositol (1-16:1, 2-16:1) transport, ER membrane-Golgi membrane (reversible) (r_3806_REV)
   1-phosphatidyl-1D-myo-inositol (1-16:1, 2-16:1) [Golgi membrane] => 1-phosphatidyl-1D-myo-inositol (1-16:1, 2-16:1) [endoplasmic reticulum membrane]

4254. 1-phosphatidyl-1D-myo-inositol (1-16:1, 2-16:1) transport, ER membrane-vacuolar membrane (r_3838)
   1-phosphatidyl-1D-myo-inositol (1-16:1, 2-16:1) [endoplasmic reticulum membrane] => 1-phosphatidyl-1D-myo-inositol (1-16:1, 2-16:1) [vacuolar membrane]

4255. 1-phosphatidyl-1D-myo-inositol (1-16:1, 2-16:1) transport, ER membrane-vacuolar membrane (reversible) (r_3838_REV)
   1-phosphatidyl-1D-myo-inositol (1-16:1, 2-16:1) [vacuolar membrane] => 1-phosphatidyl-1D-myo-inositol (1-16:1, 2-16:1) [endoplasmic reticulum membrane]

4256. 1-phosphatidyl-1D-myo-inositol (1-16:1, 2-16:1) transport, ER membrane-cell envelope (r_3870)
   1-phosphatidyl-1D-myo-inositol (1-16:1, 2-16:1) [endoplasmic reticulum membrane] => 1-phosphatidyl-1D-myo-inositol (1-16:1, 2-16:1) [cell envelope]

4257. 1-phosphatidyl-1D-myo-inositol (1-16:1, 2-16:1) transport, ER membrane-cell envelope (reversible) (r_3870_REV)
   1-phosphatidyl-1D-myo-inositol (1-16:1, 2-16:1) [cell envelope] => 1-phosphatidyl-1D-myo-inositol (1-16:1, 2-16:1) [endoplasmic reticulum membrane]

4258. 1-phosphatidyl-1D-myo-inositol (1-16:1, 2-16:1) transport, ER membrane-nucleus (r_3930)
   1-phosphatidyl-1D-myo-inositol (1-16:1, 2-16:1) [endoplasmic reticulum membrane] => 1-phosphatidyl-1D-myo-inositol (1-16:1, 2-16:1) [nucleus]

4259. 1-phosphatidyl-1D-myo-inositol (1-16:1, 2-16:1) transport, ER membrane-nucleus (reversible) (r_3930_REV)
   1-phosphatidyl-1D-myo-inositol (1-16:1, 2-16:1) [nucleus] => 1-phosphatidyl-1D-myo-inositol (1-16:1, 2-16:1) [endoplasmic reticulum membrane]

4260. 1-phosphatidyl-1D-myo-inositol (1-16:1, 2-16:1) transport, cytoplasm-ER membrane (reversible) (r_3563_REV)
   1-phosphatidyl-1D-myo-inositol (1-16:1, 2-16:1) [endoplasmic reticulum membrane] => 1-phosphatidyl-1D-myo-inositol (1-16:1, 2-16:1) [cytoplasm]

4261. 1-phosphatidyl-1D-myo-inositol (1-18:1, 2-16:1) transport, cytoplasm-ER membrane (r_3565)
   1-phosphatidyl-1D-myo-inositol (1-18:1, 2-16:1) [cytoplasm] => 1-phosphatidyl-1D-myo-inositol (1-18:1, 2-16:1) [endoplasmic reticulum membrane]

4262. 1-phosphatidyl-1D-myo-inositol (1-18:1, 2-16:1) transport, ER membrane-Golgi membrane (r_3808)
   1-phosphatidyl-1D-myo-inositol (1-18:1, 2-16:1) [endoplasmic reticulum membrane] => 1-phosphatidyl-1D-myo-inositol (1-18:1, 2-16:1) [Golgi membrane]

4263. 1-phosphatidyl-1D-myo-inositol (1-18:1, 2-16:1) transport, ER membrane-Golgi membrane (reversible) (r_3808_REV)
   1-phosphatidyl-1D-myo-inositol (1-18:1, 2-16:1) [Golgi membrane] => 1-phosphatidyl-1D-myo-inositol (1-18:1, 2-16:1) [endoplasmic reticulum membrane]

4264. 1-phosphatidyl-1D-myo-inositol (1-18:1, 2-16:1) transport, ER membrane-vacuolar membrane (r_3840)
   1-phosphatidyl-1D-myo-inositol (1-18:1, 2-16:1) [endoplasmic reticulum membrane] => 1-phosphatidyl-1D-myo-inositol (1-18:1, 2-16:1) [vacuolar membrane]

4265. 1-phosphatidyl-1D-myo-inositol (1-18:1, 2-16:1) transport, ER membrane-vacuolar membrane (reversible) (r_3840_REV)
   1-phosphatidyl-1D-myo-inositol (1-18:1, 2-16:1) [vacuolar membrane] => 1-phosphatidyl-1D-myo-inositol (1-18:1, 2-16:1) [endoplasmic reticulum membrane]

4266. 1-phosphatidyl-1D-myo-inositol (1-18:1, 2-16:1) transport, ER membrane-cell envelope (r_3872)
   1-phosphatidyl-1D-myo-inositol (1-18:1, 2-16:1) [endoplasmic reticulum membrane] => 1-phosphatidyl-1D-myo-inositol (1-18:1, 2-16:1) [cell envelope]

4267. 1-phosphatidyl-1D-myo-inositol (1-18:1, 2-16:1) transport, ER membrane-cell envelope (reversible) (r_3872_REV)
   1-phosphatidyl-1D-myo-inositol (1-18:1, 2-16:1) [cell envelope] => 1-phosphatidyl-1D-myo-inositol (1-18:1, 2-16:1) [endoplasmic reticulum membrane]

4268. 1-phosphatidyl-1D-myo-inositol (1-18:1, 2-16:1) transport, ER membrane-nucleus (r_3932)
   1-phosphatidyl-1D-myo-inositol (1-18:1, 2-16:1) [endoplasmic reticulum membrane] => 1-phosphatidyl-1D-myo-inositol (1-18:1, 2-16:1) [nucleus]

4269. 1-phosphatidyl-1D-myo-inositol (1-18:1, 2-16:1) transport, ER membrane-nucleus (reversible) (r_3932_REV)
   1-phosphatidyl-1D-myo-inositol (1-18:1, 2-16:1) [nucleus] => 1-phosphatidyl-1D-myo-inositol (1-18:1, 2-16:1) [endoplasmic reticulum membrane]

4270. 1-phosphatidyl-1D-myo-inositol (1-18:1, 2-16:1) transport, cytoplasm-ER membrane (reversible) (r_3565_REV)
   1-phosphatidyl-1D-myo-inositol (1-18:1, 2-16:1) [endoplasmic reticulum membrane] => 1-phosphatidyl-1D-myo-inositol (1-18:1, 2-16:1) [cytoplasm]

4271. 1-phosphatidyl-1D-myo-inositol (1-16:0, 2-18:1) transport, cytoplasm-ER membrane (r_3566)
   1-phosphatidyl-1D-myo-inositol (1-16:0, 2-18:1) [cytoplasm] => 1-phosphatidyl-1D-myo-inositol (1-16:0, 2-18:1) [endoplasmic reticulum membrane]

4272. 1-phosphatidyl-1D-myo-inositol (1-16:0, 2-18:1) transport, ER membrane-Golgi membrane (r_3809)
   1-phosphatidyl-1D-myo-inositol (1-16:0, 2-18:1) [endoplasmic reticulum membrane] => 1-phosphatidyl-1D-myo-inositol (1-16:0, 2-18:1) [Golgi membrane]

4273. 1-phosphatidyl-1D-myo-inositol (1-16:0, 2-18:1) transport, ER membrane-Golgi membrane (reversible) (r_3809_REV)
   1-phosphatidyl-1D-myo-inositol (1-16:0, 2-18:1) [Golgi membrane] => 1-phosphatidyl-1D-myo-inositol (1-16:0, 2-18:1) [endoplasmic reticulum membrane]

4274. 1-phosphatidyl-1D-myo-inositol (1-16:0, 2-18:1) transport, ER membrane-vacuolar membrane (r_3841)
   1-phosphatidyl-1D-myo-inositol (1-16:0, 2-18:1) [endoplasmic reticulum membrane] => 1-phosphatidyl-1D-myo-inositol (1-16:0, 2-18:1) [vacuolar membrane]

4275. 1-phosphatidyl-1D-myo-inositol (1-16:0, 2-18:1) transport, ER membrane-vacuolar membrane (reversible) (r_3841_REV)
   1-phosphatidyl-1D-myo-inositol (1-16:0, 2-18:1) [vacuolar membrane] => 1-phosphatidyl-1D-myo-inositol (1-16:0, 2-18:1) [endoplasmic reticulum membrane]

4276. 1-phosphatidyl-1D-myo-inositol (1-16:0, 2-18:1) transport, ER membrane-cell envelope (r_3873)
   1-phosphatidyl-1D-myo-inositol (1-16:0, 2-18:1) [endoplasmic reticulum membrane] => 1-phosphatidyl-1D-myo-inositol (1-16:0, 2-18:1) [cell envelope]

4277. 1-phosphatidyl-1D-myo-inositol (1-16:0, 2-18:1) transport, ER membrane-cell envelope (reversible) (r_3873_REV)
   1-phosphatidyl-1D-myo-inositol (1-16:0, 2-18:1) [cell envelope] => 1-phosphatidyl-1D-myo-inositol (1-16:0, 2-18:1) [endoplasmic reticulum membrane]

4278. 1-phosphatidyl-1D-myo-inositol (1-16:0, 2-18:1) transport, ER membrane-nucleus (r_3933)
   1-phosphatidyl-1D-myo-inositol (1-16:0, 2-18:1) [endoplasmic reticulum membrane] => 1-phosphatidyl-1D-myo-inositol (1-16:0, 2-18:1) [nucleus]

4279. 1-phosphatidyl-1D-myo-inositol (1-16:0, 2-18:1) transport, ER membrane-nucleus (reversible) (r_3933_REV)
   1-phosphatidyl-1D-myo-inositol (1-16:0, 2-18:1) [nucleus] => 1-phosphatidyl-1D-myo-inositol (1-16:0, 2-18:1) [endoplasmic reticulum membrane]

4280. 1-phosphatidyl-1D-myo-inositol (1-16:0, 2-18:1) transport, cytoplasm-ER membrane (reversible) (r_3566_REV)
   1-phosphatidyl-1D-myo-inositol (1-16:0, 2-18:1) [endoplasmic reticulum membrane] => 1-phosphatidyl-1D-myo-inositol (1-16:0, 2-18:1) [cytoplasm]

4281. 1-phosphatidyl-1D-myo-inositol (1-16:1, 2-18:1) transport, cytoplasm-ER membrane (r_3567)
   1-phosphatidyl-1D-myo-inositol (1-16:1, 2-18:1) [cytoplasm] => 1-phosphatidyl-1D-myo-inositol (1-16:1, 2-18:1) [endoplasmic reticulum membrane]

4282. 1-phosphatidyl-1D-myo-inositol (1-16:1, 2-18:1) transport, ER membrane-Golgi membrane (r_3810)
   1-phosphatidyl-1D-myo-inositol (1-16:1, 2-18:1) [endoplasmic reticulum membrane] => 1-phosphatidyl-1D-myo-inositol (1-16:1, 2-18:1) [Golgi membrane]

4283. 1-phosphatidyl-1D-myo-inositol (1-16:1, 2-18:1) transport, ER membrane-Golgi membrane (reversible) (r_3810_REV)
   1-phosphatidyl-1D-myo-inositol (1-16:1, 2-18:1) [Golgi membrane] => 1-phosphatidyl-1D-myo-inositol (1-16:1, 2-18:1) [endoplasmic reticulum membrane]

4284. 1-phosphatidyl-1D-myo-inositol (1-16:1, 2-18:1) transport, ER membrane-vacuolar membrane (r_3842)
   1-phosphatidyl-1D-myo-inositol (1-16:1, 2-18:1) [endoplasmic reticulum membrane] => 1-phosphatidyl-1D-myo-inositol (1-16:1, 2-18:1) [vacuolar membrane]

4285. 1-phosphatidyl-1D-myo-inositol (1-16:1, 2-18:1) transport, ER membrane-vacuolar membrane (reversible) (r_3842_REV)
   1-phosphatidyl-1D-myo-inositol (1-16:1, 2-18:1) [vacuolar membrane] => 1-phosphatidyl-1D-myo-inositol (1-16:1, 2-18:1) [endoplasmic reticulum membrane]

4286. 1-phosphatidyl-1D-myo-inositol (1-16:1, 2-18:1) transport, ER membrane-cell envelope (r_3874)
   1-phosphatidyl-1D-myo-inositol (1-16:1, 2-18:1) [endoplasmic reticulum membrane] => 1-phosphatidyl-1D-myo-inositol (1-16:1, 2-18:1) [cell envelope]

4287. 1-phosphatidyl-1D-myo-inositol (1-16:1, 2-18:1) transport, ER membrane-cell envelope (reversible) (r_3874_REV)
   1-phosphatidyl-1D-myo-inositol (1-16:1, 2-18:1) [cell envelope] => 1-phosphatidyl-1D-myo-inositol (1-16:1, 2-18:1) [endoplasmic reticulum membrane]

4288. 1-phosphatidyl-1D-myo-inositol (1-16:1, 2-18:1) transport, ER membrane-nucleus (r_3934)
   1-phosphatidyl-1D-myo-inositol (1-16:1, 2-18:1) [endoplasmic reticulum membrane] => 1-phosphatidyl-1D-myo-inositol (1-16:1, 2-18:1) [nucleus]

4289. 1-phosphatidyl-1D-myo-inositol (1-16:1, 2-18:1) transport, ER membrane-nucleus (reversible) (r_3934_REV)
   1-phosphatidyl-1D-myo-inositol (1-16:1, 2-18:1) [nucleus] => 1-phosphatidyl-1D-myo-inositol (1-16:1, 2-18:1) [endoplasmic reticulum membrane]

4290. 1-phosphatidyl-1D-myo-inositol (1-16:1, 2-18:1) transport, cytoplasm-ER membrane (reversible) (r_3567_REV)
   1-phosphatidyl-1D-myo-inositol (1-16:1, 2-18:1) [endoplasmic reticulum membrane] => 1-phosphatidyl-1D-myo-inositol (1-16:1, 2-18:1) [cytoplasm]

4291. 1-phosphatidyl-1D-myo-inositol (1-18:1, 2-18:1) transport, cytoplasm-ER membrane (r_3569)
   1-phosphatidyl-1D-myo-inositol (1-18:1, 2-18:1) [cytoplasm] => 1-phosphatidyl-1D-myo-inositol (1-18:1, 2-18:1) [endoplasmic reticulum membrane]

4292. 1-phosphatidyl-1D-myo-inositol (1-18:1, 2-18:1) transport, ER membrane-Golgi membrane (r_3812)
   1-phosphatidyl-1D-myo-inositol (1-18:1, 2-18:1) [endoplasmic reticulum membrane] => 1-phosphatidyl-1D-myo-inositol (1-18:1, 2-18:1) [Golgi membrane]

4293. 1-phosphatidyl-1D-myo-inositol (1-18:1, 2-18:1) transport, ER membrane-Golgi membrane (reversible) (r_3812_REV)
   1-phosphatidyl-1D-myo-inositol (1-18:1, 2-18:1) [Golgi membrane] => 1-phosphatidyl-1D-myo-inositol (1-18:1, 2-18:1) [endoplasmic reticulum membrane]

4294. 1-phosphatidyl-1D-myo-inositol (1-18:1, 2-18:1) transport, ER membrane-vacuolar membrane (r_3844)
   1-phosphatidyl-1D-myo-inositol (1-18:1, 2-18:1) [endoplasmic reticulum membrane] => 1-phosphatidyl-1D-myo-inositol (1-18:1, 2-18:1) [vacuolar membrane]

4295. 1-phosphatidyl-1D-myo-inositol (1-18:1, 2-18:1) transport, ER membrane-vacuolar membrane (reversible) (r_3844_REV)
   1-phosphatidyl-1D-myo-inositol (1-18:1, 2-18:1) [vacuolar membrane] => 1-phosphatidyl-1D-myo-inositol (1-18:1, 2-18:1) [endoplasmic reticulum membrane]

4296. 1-phosphatidyl-1D-myo-inositol (1-18:1, 2-18:1) transport, ER membrane-cell envelope (r_3876)
   1-phosphatidyl-1D-myo-inositol (1-18:1, 2-18:1) [endoplasmic reticulum membrane] => 1-phosphatidyl-1D-myo-inositol (1-18:1, 2-18:1) [cell envelope]

4297. 1-phosphatidyl-1D-myo-inositol (1-18:1, 2-18:1) transport, ER membrane-cell envelope (reversible) (r_3876_REV)
   1-phosphatidyl-1D-myo-inositol (1-18:1, 2-18:1) [cell envelope] => 1-phosphatidyl-1D-myo-inositol (1-18:1, 2-18:1) [endoplasmic reticulum membrane]

4298. 1-phosphatidyl-1D-myo-inositol (1-18:1, 2-18:1) transport, ER membrane-nucleus (r_3936)
   1-phosphatidyl-1D-myo-inositol (1-18:1, 2-18:1) [endoplasmic reticulum membrane] => 1-phosphatidyl-1D-myo-inositol (1-18:1, 2-18:1) [nucleus]

4299. 1-phosphatidyl-1D-myo-inositol (1-18:1, 2-18:1) transport, ER membrane-nucleus (reversible) (r_3936_REV)
   1-phosphatidyl-1D-myo-inositol (1-18:1, 2-18:1) [nucleus] => 1-phosphatidyl-1D-myo-inositol (1-18:1, 2-18:1) [endoplasmic reticulum membrane]

4300. 1-phosphatidyl-1D-myo-inositol (1-18:1, 2-18:1) transport, cytoplasm-ER membrane (reversible) (r_3569_REV)
   1-phosphatidyl-1D-myo-inositol (1-18:1, 2-18:1) [endoplasmic reticulum membrane] => 1-phosphatidyl-1D-myo-inositol (1-18:1, 2-18:1) [cytoplasm]

4301. 1-phosphatidyl-1D-myo-inositol 4,5-bisphosphate (1-16:0, 2-16:1) transport, cell envelope-cytoplasm (r_3616)
   1-phosphatidyl-1D-myo-inositol 4,5-bisphosphate (1-16:0, 2-16:1) [cell envelope] => 1-phosphatidyl-1D-myo-inositol 4,5-bisphosphate (1-16:0, 2-16:1) [cytoplasm]

4302. 1-phosphatidyl-1D-myo-inositol 4,5-bisphosphate (1-16:0, 2-16:1) transport, cell envelope-cytoplasm (reversible) (r_3616_REV)
   1-phosphatidyl-1D-myo-inositol 4,5-bisphosphate (1-16:0, 2-16:1) [cytoplasm] => 1-phosphatidyl-1D-myo-inositol 4,5-bisphosphate (1-16:0, 2-16:1) [cell envelope]

4303. 1-phosphatidyl-1D-myo-inositol 4,5-bisphosphate (1-16:0, 2-16:1) transport, cell envelope-ER membrane (r_3919)
   1-phosphatidyl-1D-myo-inositol 4,5-bisphosphate (1-16:0, 2-16:1) [cell envelope] => 1-phosphatidyl-1D-myo-inositol 4,5-bisphosphate (1-16:0, 2-16:1) [endoplasmic reticulum membrane]

4304. 1-phosphatidyl-1D-myo-inositol 4,5-bisphosphate (1-16:0, 2-16:1) transport, cell envelope-ER membrane (reversible) (r_3919_REV)
   1-phosphatidyl-1D-myo-inositol 4,5-bisphosphate (1-16:0, 2-16:1) [endoplasmic reticulum membrane] => 1-phosphatidyl-1D-myo-inositol 4,5-bisphosphate (1-16:0, 2-16:1) [cell envelope]

4305. 1-phosphatidyl-1D-myo-inositol 4,5-bisphosphate (1-16:0, 2-16:1) transport, nucleus-cytoplasm (reversible) (r_3632_REV)
   1-phosphatidyl-1D-myo-inositol 4,5-bisphosphate (1-16:0, 2-16:1) [cytoplasm] => 1-phosphatidyl-1D-myo-inositol 4,5-bisphosphate (1-16:0, 2-16:1) [nucleus]

4306. 1-phosphatidyl-1D-myo-inositol 4,5-bisphosphate (1-16:0, 2-16:1) transport, nucleus-cytoplasm (r_3632)
   1-phosphatidyl-1D-myo-inositol 4,5-bisphosphate (1-16:0, 2-16:1) [nucleus] => 1-phosphatidyl-1D-myo-inositol 4,5-bisphosphate (1-16:0, 2-16:1) [cytoplasm]

4307. 1-phosphatidyl-1D-myo-inositol 4,5-bisphosphate (1-16:1, 2-16:1) transport, cell envelope-cytoplasm (r_3617)
   1-phosphatidyl-1D-myo-inositol 4,5-bisphosphate (1-16:1, 2-16:1) [cell envelope] => 1-phosphatidyl-1D-myo-inositol 4,5-bisphosphate (1-16:1, 2-16:1) [cytoplasm]

4308. 1-phosphatidyl-1D-myo-inositol 4,5-bisphosphate (1-16:1, 2-16:1) transport, cell envelope-cytoplasm (reversible) (r_3617_REV)
   1-phosphatidyl-1D-myo-inositol 4,5-bisphosphate (1-16:1, 2-16:1) [cytoplasm] => 1-phosphatidyl-1D-myo-inositol 4,5-bisphosphate (1-16:1, 2-16:1) [cell envelope]

4309. 1-phosphatidyl-1D-myo-inositol 4,5-bisphosphate (1-16:1, 2-16:1) transport, cell envelope-ER membrane (r_3920)
   1-phosphatidyl-1D-myo-inositol 4,5-bisphosphate (1-16:1, 2-16:1) [cell envelope] => 1-phosphatidyl-1D-myo-inositol 4,5-bisphosphate (1-16:1, 2-16:1) [endoplasmic reticulum membrane]

4310. 1-phosphatidyl-1D-myo-inositol 4,5-bisphosphate (1-16:1, 2-16:1) transport, cell envelope-ER membrane (reversible) (r_3920_REV)
   1-phosphatidyl-1D-myo-inositol 4,5-bisphosphate (1-16:1, 2-16:1) [endoplasmic reticulum membrane] => 1-phosphatidyl-1D-myo-inositol 4,5-bisphosphate (1-16:1, 2-16:1) [cell envelope]

4311. 1-phosphatidyl-1D-myo-inositol 4,5-bisphosphate (1-16:1, 2-16:1) transport, nucleus-cytoplasm (reversible) (r_3633_REV)
   1-phosphatidyl-1D-myo-inositol 4,5-bisphosphate (1-16:1, 2-16:1) [cytoplasm] => 1-phosphatidyl-1D-myo-inositol 4,5-bisphosphate (1-16:1, 2-16:1) [nucleus]

4312. 1-phosphatidyl-1D-myo-inositol 4,5-bisphosphate (1-16:1, 2-16:1) transport, nucleus-cytoplasm (r_3633)
   1-phosphatidyl-1D-myo-inositol 4,5-bisphosphate (1-16:1, 2-16:1) [nucleus] => 1-phosphatidyl-1D-myo-inositol 4,5-bisphosphate (1-16:1, 2-16:1) [cytoplasm]

4313. 1-phosphatidyl-1D-myo-inositol 4,5-bisphosphate (1-18:0, 2-16:1) transport, cell envelope-cytoplasm (r_3618)
   1-phosphatidyl-1D-myo-inositol 4,5-bisphosphate (1-18:0, 2-16:1) [cell envelope] => 1-phosphatidyl-1D-myo-inositol 4,5-bisphosphate (1-18:0, 2-16:1) [cytoplasm]

4314. 1-phosphatidyl-1D-myo-inositol 4,5-bisphosphate (1-18:0, 2-16:1) transport, cell envelope-cytoplasm (reversible) (r_3618_REV)
   1-phosphatidyl-1D-myo-inositol 4,5-bisphosphate (1-18:0, 2-16:1) [cytoplasm] => 1-phosphatidyl-1D-myo-inositol 4,5-bisphosphate (1-18:0, 2-16:1) [cell envelope]

4315. 1-phosphatidyl-1D-myo-inositol 4,5-bisphosphate (1-18:0, 2-16:1) transport, cell envelope-ER membrane (r_3921)
   1-phosphatidyl-1D-myo-inositol 4,5-bisphosphate (1-18:0, 2-16:1) [cell envelope] => 1-phosphatidyl-1D-myo-inositol 4,5-bisphosphate (1-18:0, 2-16:1) [endoplasmic reticulum membrane]

4316. 1-phosphatidyl-1D-myo-inositol 4,5-bisphosphate (1-18:0, 2-16:1) transport, cell envelope-ER membrane (reversible) (r_3921_REV)
   1-phosphatidyl-1D-myo-inositol 4,5-bisphosphate (1-18:0, 2-16:1) [endoplasmic reticulum membrane] => 1-phosphatidyl-1D-myo-inositol 4,5-bisphosphate (1-18:0, 2-16:1) [cell envelope]

4317. 1-phosphatidyl-1D-myo-inositol 4,5-bisphosphate (1-18:0, 2-16:1) transport, nucleus-cytoplasm (reversible) (r_3634_REV)
   1-phosphatidyl-1D-myo-inositol 4,5-bisphosphate (1-18:0, 2-16:1) [cytoplasm] => 1-phosphatidyl-1D-myo-inositol 4,5-bisphosphate (1-18:0, 2-16:1) [nucleus]

4318. 1-phosphatidyl-1D-myo-inositol 4,5-bisphosphate (1-18:0, 2-16:1) transport, nucleus-cytoplasm (r_3634)
   1-phosphatidyl-1D-myo-inositol 4,5-bisphosphate (1-18:0, 2-16:1) [nucleus] => 1-phosphatidyl-1D-myo-inositol 4,5-bisphosphate (1-18:0, 2-16:1) [cytoplasm]

4319. 1-phosphatidyl-1D-myo-inositol 4,5-bisphosphate (1-18:1, 2-16:1) transport, cell envelope-cytoplasm (r_3619)
   1-phosphatidyl-1D-myo-inositol 4,5-bisphosphate (1-18:1, 2-16:1) [cell envelope] => 1-phosphatidyl-1D-myo-inositol 4,5-bisphosphate (1-18:1, 2-16:1) [cytoplasm]

4320. 1-phosphatidyl-1D-myo-inositol 4,5-bisphosphate (1-18:1, 2-16:1) transport, cell envelope-cytoplasm (reversible) (r_3619_REV)
   1-phosphatidyl-1D-myo-inositol 4,5-bisphosphate (1-18:1, 2-16:1) [cytoplasm] => 1-phosphatidyl-1D-myo-inositol 4,5-bisphosphate (1-18:1, 2-16:1) [cell envelope]

4321. 1-phosphatidyl-1D-myo-inositol 4,5-bisphosphate (1-18:1, 2-16:1) transport, cell envelope-ER membrane (r_3922)
   1-phosphatidyl-1D-myo-inositol 4,5-bisphosphate (1-18:1, 2-16:1) [cell envelope] => 1-phosphatidyl-1D-myo-inositol 4,5-bisphosphate (1-18:1, 2-16:1) [endoplasmic reticulum membrane]

4322. 1-phosphatidyl-1D-myo-inositol 4,5-bisphosphate (1-18:1, 2-16:1) transport, cell envelope-ER membrane (reversible) (r_3922_REV)
   1-phosphatidyl-1D-myo-inositol 4,5-bisphosphate (1-18:1, 2-16:1) [endoplasmic reticulum membrane] => 1-phosphatidyl-1D-myo-inositol 4,5-bisphosphate (1-18:1, 2-16:1) [cell envelope]

4323. 1-phosphatidyl-1D-myo-inositol 4,5-bisphosphate (1-18:1, 2-16:1) transport, nucleus-cytoplasm (reversible) (r_3635_REV)
   1-phosphatidyl-1D-myo-inositol 4,5-bisphosphate (1-18:1, 2-16:1) [cytoplasm] => 1-phosphatidyl-1D-myo-inositol 4,5-bisphosphate (1-18:1, 2-16:1) [nucleus]

4324. 1-phosphatidyl-1D-myo-inositol 4,5-bisphosphate (1-18:1, 2-16:1) transport, nucleus-cytoplasm (r_3635)
   1-phosphatidyl-1D-myo-inositol 4,5-bisphosphate (1-18:1, 2-16:1) [nucleus] => 1-phosphatidyl-1D-myo-inositol 4,5-bisphosphate (1-18:1, 2-16:1) [cytoplasm]

4325. 1-phosphatidyl-1D-myo-inositol 4,5-bisphosphate (1-16:0, 2-18:1) transport, cell envelope-cytoplasm (r_3620)
   1-phosphatidyl-1D-myo-inositol 4,5-bisphosphate (1-16:0, 2-18:1) [cell envelope] => 1-phosphatidyl-1D-myo-inositol 4,5-bisphosphate (1-16:0, 2-18:1) [cytoplasm]

4326. 1-phosphatidyl-1D-myo-inositol 4,5-bisphosphate (1-16:0, 2-18:1) transport, cell envelope-cytoplasm (reversible) (r_3620_REV)
   1-phosphatidyl-1D-myo-inositol 4,5-bisphosphate (1-16:0, 2-18:1) [cytoplasm] => 1-phosphatidyl-1D-myo-inositol 4,5-bisphosphate (1-16:0, 2-18:1) [cell envelope]

4327. 1-phosphatidyl-1D-myo-inositol 4,5-bisphosphate (1-16:0, 2-18:1) transport, cell envelope-ER membrane (r_3923)
   1-phosphatidyl-1D-myo-inositol 4,5-bisphosphate (1-16:0, 2-18:1) [cell envelope] => 1-phosphatidyl-1D-myo-inositol 4,5-bisphosphate (1-16:0, 2-18:1) [endoplasmic reticulum membrane]

4328. 1-phosphatidyl-1D-myo-inositol 4,5-bisphosphate (1-16:0, 2-18:1) transport, cell envelope-ER membrane (reversible) (r_3923_REV)
   1-phosphatidyl-1D-myo-inositol 4,5-bisphosphate (1-16:0, 2-18:1) [endoplasmic reticulum membrane] => 1-phosphatidyl-1D-myo-inositol 4,5-bisphosphate (1-16:0, 2-18:1) [cell envelope]

4329. 1-phosphatidyl-1D-myo-inositol 4,5-bisphosphate (1-16:0, 2-18:1) transport, nucleus-cytoplasm (reversible) (r_3636_REV)
   1-phosphatidyl-1D-myo-inositol 4,5-bisphosphate (1-16:0, 2-18:1) [cytoplasm] => 1-phosphatidyl-1D-myo-inositol 4,5-bisphosphate (1-16:0, 2-18:1) [nucleus]

4330. 1-phosphatidyl-1D-myo-inositol 4,5-bisphosphate (1-16:0, 2-18:1) transport, nucleus-cytoplasm (r_3636)
   1-phosphatidyl-1D-myo-inositol 4,5-bisphosphate (1-16:0, 2-18:1) [nucleus] => 1-phosphatidyl-1D-myo-inositol 4,5-bisphosphate (1-16:0, 2-18:1) [cytoplasm]

4331. 1-phosphatidyl-1D-myo-inositol 4,5-bisphosphate (1-16:1, 2-18:1) transport, cell envelope-cytoplasm (r_3621)
   1-phosphatidyl-1D-myo-inositol 4,5-bisphosphate (1-16:1, 2-18:1) [cell envelope] => 1-phosphatidyl-1D-myo-inositol 4,5-bisphosphate (1-16:1, 2-18:1) [cytoplasm]

4332. 1-phosphatidyl-1D-myo-inositol 4,5-bisphosphate (1-16:1, 2-18:1) transport, cell envelope-cytoplasm (reversible) (r_3621_REV)
   1-phosphatidyl-1D-myo-inositol 4,5-bisphosphate (1-16:1, 2-18:1) [cytoplasm] => 1-phosphatidyl-1D-myo-inositol 4,5-bisphosphate (1-16:1, 2-18:1) [cell envelope]